Malonyl-CoA biosynthesis in Legionella drozanskii LLAP-1

Class: Lipid metabolism. Proteins placed by automatic annotation (unreviewed entries).

Sub-pathway: malonyl-CoA from acetyl-CoA
Step 1 of 1: biotin carboxylase (EC 6.3.4.14). Genes: Ldro_2472 (A0A0W0SS82)
  N(6)-biotinyl-L-lysyl-[protein] + hydrogencarbonate + ATP = N(6)-carboxybiotinyl-L-lysyl-[protein] + ADP + phosphate + H(+) [RHEA:13501]
Step 1 of 1: acetyl-CoA carboxytransferase (EC 2.1.3.15). Genes: accA (Ldro_2565, A0A0W0SQ57), accD (Ldro_0702, A0A0W0T169)
  N(6)-carboxybiotinyl-L-lysyl-[protein] + acetyl-CoA = N(6)-biotinyl-L-lysyl-[protein] + malonyl-CoA [RHEA:54728]
